Secondary metabolism > terpenoids > carotenoid biosynthesis > xanthophylls > carotenoid hydroxylase activities > carotenoid beta-ring hydroxylase (BCH)
Phyllostachys edulis, MapMan bin assignment (PLAZA 5.0)

Identifier: 9.1.6.2.1.1
Parent bin: Secondary metabolism > terpenoids > carotenoid biosynthesis > xanthophylls > carotenoid hydroxylase activities

Genes assigned to this bin (6):
PH02Gene00605, PH02Gene00881, PH02Gene01950, PH02Gene22570, PH02Gene34591, PH02Gene35108
